Asparagine biosynthesis in Candidatus Caldarchaeum subterraneum

Genome GCA_000270325.1 (Nitrososphaerota); 1 of 2 orthologous groups present.

- AsnB, Asparagine synthetase B (glutamine-hydrolyzing) (COG0367; EC 6.3.5.4): CSUB_C0307 (BAJ50168.1, 399 aa)
  L-aspartate + L-glutamine + ATP + H2O = L-asparagine + L-glutamate + AMP + diphosphate + H(+)
Not found in this genome: AsnA (COG2502)
